# Glyoxylate and dicarboxylate metabolism - Hoyosella subflava
KEGG pathway asd00630
Organism: Hoyosella subflava (Prokaryotes > Bacteria > Actinomycetota > Hoyosella)
Projected from a reference pathway through KEGG orthologs, so not all of it need apply to this organism.
Class: Metabolism > Carbohydrate metabolism

Propanoyl-CoA metabolism, propanoyl-CoA => succinyl-CoA (module M00741, complete in this genome)
1. Propanoyl-CoA => (S)-Methylmalonyl-CoA. ATP + Propanoyl-CoA + HCO3- <=> ADP + Orthophosphate + (S)-Methylmalonyl-CoA (R01859, EC 6.4.1.3). Catalysed by acetyl-CoA/propionyl-CoA/long-chain acyl-CoA carboxylase, biotin carboxylase, biotin carboxyl carrier protein: AS9A_3838; acetyl-CoA/propionyl-CoA carboxylase carboxyl transferase subunit: AS9A_1222; propionyl-CoA/long-chain acyl-CoA carboxylase carboxyl transferase subunit: AS9A_3832.
2. (S)-Methylmalonyl-CoA => (R)-Methylmalonyl-CoA. (R)-Methylmalonyl-CoA <=> (S)-Methylmalonyl-CoA (R02765, EC 5.1.99.1). Catalysed by methylmalonyl-CoA/ethylmalonyl-CoA epimerase: AS9A_3239.
3. (R)-Methylmalonyl-CoA <=> Succinyl-CoA (R00833, EC 5.4.99.2). Catalysed by methylmalonyl-CoA mutase: mutA (AS9A_1932), AS9A_1933.

Glyoxylate cycle (module M00012, partly present)
1. Acetyl-CoA + Oxaloacetate <=> Citrate. Citrate + CoA <=> Acetyl-CoA + H2O + Oxaloacetate (R00351, EC 2.3.3.1). Catalysed by citrate synthase: AS9A_0852, gltA (AS9A_0854).
2. Citrate <=> cis-Aconitate. Citrate <=> cis-Aconitate + H2O (R01325, EC 4.2.1.3). Catalysed by aconitate hydratase: AS9A_1914, acnA1 (AS9A_4500).
3. cis-Aconitate <=> Isocitrate. Isocitrate <=> cis-Aconitate + H2O (R01900, EC 4.2.1.3). Catalysed by aconitate hydratase: AS9A_1914, acnA1.
4. Isocitrate => Glyoxylate. Isocitrate <=> Succinate + Glyoxylate (R00479, EC 4.1.3.1). Catalysed by isocitrate/methylisocitrate lyase: AS9A_0605.
5. Acetyl-CoA + Glyoxylate <=> (S)-Malate. (S)-Malate + CoA <=> Acetyl-CoA + H2O + Glyoxylate (R00472, EC 2.3.3.9). Catalysed by malate synthase: glcB (AS9A_3133).
6. (S)-Malate <=> Oxaloacetate. Reaction R00342. No gene is listed for this step.

Further reactions
* Acetyl-CoA => Acetoacetyl-CoA. 2 Acetyl-CoA <=> CoA + Acetoacetyl-CoA (R00238, EC 2.3.1.9). Catalysed by acetyl-CoA C-acetyltransferase: AS9A_0436, AS9A_0798, AS9A_0935, AS9A_0984, AS9A_1734, AS9A_2482, AS9A_2651, AS9A_3238, AS9A_3447, fadA (AS9A_4111).
* (2S)-Ethylmalonyl-CoA <=> (2R)-Ethylmalonyl-CoA (R09979, EC 5.1.99.1). Catalysed by methylmalonyl-CoA/ethylmalonyl-CoA epimerase: AS9A_3239.
* 2-Phosphoglycolate => Glycolate. 2-Phosphoglycolate + H2O <=> Glycolate + Orthophosphate (R01334, EC 3.1.3.18). Catalysed by phosphoglycolate phosphatase: AS9A_1240.
* Glycolate + Oxygen <=> Glyoxylate + Hydrogen peroxide (R00475, EC 1.1.3.15). Catalysed by glycolate dehydrogenase FAD-linked subunit: AS9A_2150, AS9A_3435.
* Hydrogen peroxide => Oxygen. 2 Hydrogen peroxide <=> Oxygen + 2 H2O (R00009, EC 1.11.1.6). Catalysed by catalase: AS9A_0246, katE (AS9A_1420).
* Glycine => L-Serine. 5,10-Methylenetetrahydrofolate + Glycine + H2O <=> Tetrahydrofolate + L-Serine (R00945, EC 2.1.2.1). Catalysed by glycine hydroxymethyltransferase: glyA1 (AS9A_1001), AS9A_3260, AS9A_3407.
* Glycine => Ammonia. Glycine + Tetrahydrofolate + NAD+ <=> 5,10-Methylenetetrahydrofolate + Ammonia + CO2 + NADH + H+ (R01221, EC 1.4.1.27). Catalysed by glycine cleavage system P protein (glycine dehydrogenase): gcvP (AS9A_3135); dihydrolipoyl dehydrogenase: dldH1 (AS9A_0593), dldH2 (AS9A_4223); glycine cleavage system T protein (aminomethyltransferase): gcvT (AS9A_1265); glycine cleavage system H protein: AS9A_0996, gcvH (AS9A_3140).
* 2-Oxoglutarate + Glyoxylate => 2-Hydroxy-3-oxoadipate. 2-Hydroxy-3-oxoadipate + CO2 <=> 2-Oxoglutarate + Glyoxylate (R00474, EC 2.2.1.5). Catalysed by multifunctional 2-oxoglutarate metabolism enzyme: AS9A_3326.
* Glycolate => Glyoxylate. Glycolate + Acceptor <=> Glyoxylate + Reduced acceptor (R00476, EC 1.1.99.14). Catalysed by glycolate dehydrogenase FAD-linked subunit: AS9A_2150, AS9A_3435.
* L-Glutamate => L-Glutamine. ATP + L-Glutamate + Ammonia <=> ADP + Orthophosphate + L-Glutamine (R00253, EC 6.3.1.2). Catalysed by glutamine synthetase: glnA (AS9A_1253), AS9A_1256.
* Hydroxypyruvate <=> 2-Hydroxy-3-oxopropanoate (R01394, EC 5.3.1.22). Catalysed by hydroxypyruvate isomerase: AS9A_0736, AS9A_2428.
* D-Glycerate => 2-Phospho-D-glycerate. D-Glycerate + ATP <=> 2-Phospho-D-glycerate + ADP (R08572, EC 2.7.1.165). Catalysed by glycerate 2-kinase: AS9A_1358.
* Acetate => Acetyl-CoA. ATP + Acetate + CoA <=> AMP + Diphosphate + Acetyl-CoA (R00235, EC 6.2.1.1). Catalysed by acetyl-CoA synthetase: acsA (AS9A_0275), AS9A_3036.
* 4-Hydroxy-2-oxoglutarate <=> Pyruvate + Glyoxylate (R00470, EC 4.1.3.42). Catalysed by 2-dehydro-3-deoxyphosphogluconate aldolase / (4S)-4-hydroxy-2-oxoglutarate aldolase: AS9A_3691.
* N-Formylderivatives => Formate. 10-Formyltetrahydrofolate + H2O <=> Formate + Tetrahydrofolate (R00944, EC 3.5.1.10). Catalysed by formyltetrahydrofolate deformylase: AS9A_0615, AS9A_1004.
* meso-Tartaric acid <=> 2-Hydroxy-3-oxosuccinate. meso-Tartaric acid + NAD+ <=> 2-Hydroxy-3-oxosuccinate + NADH + H+ (R02545, EC 1.1.1.93). Catalysed by tartrate dehydrogenase/decarboxylase / D-malate dehydrogenase: AS9A_3006.
* (R,R)-Tartaric acid <=> 2-Hydroxy-3-oxosuccinate. (R,R)-Tartaric acid + NAD+ <=> 2-Hydroxy-3-oxosuccinate + NADH + H+ (R06180, EC 1.1.1.93). Catalysed by tartrate dehydrogenase/decarboxylase / D-malate dehydrogenase: AS9A_3006.

Modules complete in this genome
* Propanoyl-CoA metabolism, propanoyl-CoA => succinyl-CoA (M00741)
* Glycine cleavage system (M00621)
